5-methoxycarbonylmethyl-2-thiouridine-tRNA biosynthesis in Lachancea lanzarotensis

Class: tRNA modification. Proteins placed by automatic annotation (unreviewed entries).

Member: tRNA carboxymethyluridine synthase (EC 2.3.1.311). Genes: LALA0_S04e03004g (A0A0C7MWC0)
  uridine(34) in tRNA + acetyl-CoA + S-adenosyl-L-methionine + H2O = 5-(carboxymethyl)uridine(34) in tRNA + 5'-deoxyadenosine + L-methionine + CoA + 2 H(+) [RHEA:61020]
Other members. Genes: UBA4 (LALA0_S01e16314g, A0A0C7MTJ3), URM1 (LALA0_S01e09890g, A0A0C7MY58), LALA0_S06e00980g (A0A0C7MY66), LALA0_S01e10616g (A0A0C7N4M2), LALA0_S10e00408g (A0A0C7N818), NCS2 (LALA0_S04e01156g, A0A0C7N8P8), NCS6 (LALA0_S06e07382g, A0A0C7N8S5), LALA0_S04e02608g (A0A0C7N8W4), LALA0_S10e01112g (A0A0C7NEF0)
